Pathway: Carbon fixation in photosynthetic organisms - Edwardsiella ictaluri
KEGG pathway eic00710
Organism: Edwardsiella ictaluri (Prokaryotes > Bacteria > Enterobacteria > Edwardsiella)
The steps and any description are KEGG's general ones. This genome's genes are matched to them by orthology.
Class: Metabolism > Energy metabolism

## CAM (Crassulacean acid metabolism), dark (module M00168, complete in this genome)
1. Phosphoenolpyruvate + CO2 => Oxaloacetate. Orthophosphate + Oxaloacetate <=> H2O + Phosphoenolpyruvate + CO2 (R00345, EC 4.1.1.31). Catalysed by phosphoenolpyruvate carboxylase: NT01EI_3850.
2. Oxaloacetate => (S)-Malate. (S)-Malate + NAD+ <=> Oxaloacetate + NADH + H+ (R00342, EC 1.1.1.37). Catalysed by malate dehydrogenase: NT01EI_0446.

## Reductive pentose phosphate cycle (Calvin cycle) (module M00165, partly present)
1. CO2 + D-Ribulose 1,5-bisphosphate => 3-Phospho-D-glycerate. Reaction R00024. No gene is listed for this step.
2. 3-Phospho-D-glycerate => 3-Phospho-D-glyceroyl phosphate. ATP + 3-Phospho-D-glycerate <=> ADP + 3-Phospho-D-glyceroyl phosphate (R01512, EC 2.7.2.3). Catalysed by phosphoglycerate kinase: NT01EI_3368.
3. 3-Phospho-D-glyceroyl phosphate => D-Glyceraldehyde 3-phosphate. D-Glyceraldehyde 3-phosphate + Orthophosphate + NAD+ <=> 3-Phospho-D-glyceroyl phosphate + NADH + H+ (R01061, EC 1.2.1.12). Catalysed by glyceraldehyde 3-phosphate dehydrogenase (phosphorylating): NT01EI_1641.
4. D-Glyceraldehyde 3-phosphate <=> Glycerone phosphate (R01015, EC 5.3.1.1). Catalysed by triosephosphate isomerase (TIM): NT01EI_3785.
5. D-Glyceraldehyde 3-phosphate + Glycerone phosphate => D-Fructose 1,6-bisphosphate. D-Fructose 1,6-bisphosphate <=> Glycerone phosphate + D-Glyceraldehyde 3-phosphate (R01068, EC 4.1.2.13). Catalysed by fructose-bisphosphate aldolase, class II: NT01EI_1760, NT01EI_3367.
6. D-Fructose 1,6-bisphosphate => D-Fructose 6-phosphate. D-Fructose 1,6-bisphosphate + H2O <=> D-Fructose 6-phosphate + Orthophosphate (R00762, EC 3.1.3.11). Catalysed by fructose-1,6-bisphosphatase II: NT01EI_3791; fructose-1,6-bisphosphatase I: NT01EI_0441.
7. D-Fructose 6-phosphate + D-Glyceraldehyde 3-phosphate <=> D-Erythrose 4-phosphate + D-Xylulose 5-phosphate (R01067, EC 2.2.1.1). Catalysed by transketolase: NT01EI_1366, NT01EI_1367, NT01EI_3370.
8. D-Erythrose 4-phosphate + Glycerone phosphate => Sedoheptulose 1,7-bisphosphate. Sedoheptulose 1,7-bisphosphate <=> Glycerone phosphate + D-Erythrose 4-phosphate (R01829, EC 4.1.2.13). Catalysed by fructose-bisphosphate aldolase, class II: NT01EI_1760, NT01EI_3367.
9. From the product of step 7: D-Erythrose 4-phosphate + D-Fructose 6-phosphate => Sedoheptulose 7-phosphate + D-Glyceraldehyde 3-phosphate. Sedoheptulose 7-phosphate + D-Glyceraldehyde 3-phosphate <=> D-Erythrose 4-phosphate + D-Fructose 6-phosphate (R08575, EC 2.2.1.2). Catalysed by transaldolase: NT01EI_0665.
10. From the product of step 8: Sedoheptulose 1,7-bisphosphate => Sedoheptulose 7-phosphate. Reaction R01845. No gene is listed for this step.
11. Sedoheptulose 7-phosphate + D-Glyceraldehyde 3-phosphate <=> D-Ribose 5-phosphate + D-Xylulose 5-phosphate (R01641, EC 2.2.1.1). Catalysed by transketolase: NT01EI_1366, NT01EI_1367, NT01EI_3370.
12. D-Ribose 5-phosphate <=> D-Ribulose 5-phosphate (R01056, EC 5.3.1.6). Catalysed by ribose 5-phosphate isomerase A: NT01EI_3362; ribose 5-phosphate isomerase B: NT01EI_1222.
13. From the product of step 11: D-Xylulose 5-phosphate => D-Ribulose 5-phosphate. D-Ribulose 5-phosphate <=> D-Xylulose 5-phosphate (R01529, EC 5.1.3.1). Catalysed by ribulose-phosphate 3-epimerase: NT01EI_3620.
14. D-Ribulose 5-phosphate => D-Ribulose 1,5-bisphosphate. Reaction R01523. No gene is listed for this step.

## Further reactions
  Oxaloacetate => Phosphoenolpyruvate. ATP + Oxaloacetate <=> ADP + Phosphoenolpyruvate + CO2 (R00341, EC 4.1.1.49). Catalysed by phosphoenolpyruvate carboxykinase (ATP): NT01EI_3643.
  (S)-Malate <=> Pyruvate + CO2. (S)-Malate + NADP+ <=> Pyruvate + CO2 + NADPH + H+ (R00216, EC 1.1.1.40). Catalysed by malate dehydrogenase (oxaloacetate-decarboxylating)(NADP+): NT01EI_1233.

## Modules complete in this genome
  CAM (Crassulacean acid metabolism), dark (M00168)
